Pathway: Galactose metabolism - Carnobacterium inhibens
KEGG pathway caw00052
Organism: Carnobacterium inhibens (Prokaryotes > Bacteria > Bacilli > Carnobacterium)
The steps and any description are KEGG's general ones. This genome's genes are matched to them by orthology.
Class: Metabolism > Carbohydrate metabolism

[Galactose degradation, Leloir pathway, galactose => alpha-D-glucose-1P (module M00632, complete in this genome)]
(1) D-Galactose <=> alpha-D-Galactose (R10619, EC 5.1.3.3). Catalysed by aldose 1-epimerase: Q783_05405, Q783_09880.
(2) alpha-D-Galactose => alpha-D-Galactose 1-phosphate. ATP + alpha-D-Galactose <=> ADP + alpha-D-Galactose 1-phosphate (R01092, EC 2.7.1.6). Catalysed by galactokinase: Q783_09865.
(3) alpha-D-Galactose 1-phosphate + UDP-glucose <=> UDP-alpha-D-galactose + D-Glucose 1-phosphate. UDP-glucose + alpha-D-Galactose 1-phosphate <=> D-Glucose 1-phosphate + UDP-alpha-D-galactose (R00955, EC 2.7.7.12). Catalysed by UDPglucose--hexose-1-phosphate uridylyltransferase: Q783_09875.
(4) UDP-alpha-D-galactose <=> UDP-glucose. UDP-glucose <=> UDP-alpha-D-galactose (R00291, EC 5.1.3.2). Catalysed by UDP-glucose 4-epimerase: Q783_07135, Q783_09870.

[Further reactions]
D-Tagatose 6-phosphate <=> D-Tagatose 1,6-bisphosphate. D-Tagatose 6-phosphate + ATP <=> D-Tagatose 1,6-bisphosphate + ADP (R03236, EC 2.7.1.11). Catalysed by 6-phosphofructokinase 1: Q783_04560.
D-Tagatose 6-phosphate <=> D-Tagatose 1,6-bisphosphate. CTP + D-Tagatose 6-phosphate <=> CDP + D-Tagatose 1,6-bisphosphate (R03237, EC 2.7.1.11). Catalysed by 6-phosphofructokinase 1: Q783_04560.
D-Tagatose 6-phosphate <=> D-Tagatose 1,6-bisphosphate. UTP + D-Tagatose 6-phosphate <=> UDP + D-Tagatose 1,6-bisphosphate (R03238, EC 2.7.1.11). Catalysed by 6-phosphofructokinase 1: Q783_04560.
D-Tagatose 6-phosphate <=> D-Tagatose 1,6-bisphosphate. ITP + D-Tagatose 6-phosphate <=> IDP + D-Tagatose 1,6-bisphosphate (R03239, EC 2.7.1.11). Catalysed by 6-phosphofructokinase 1: Q783_04560.
Lactose => alpha-D-Glucose + D-Galactose. Lactose + H2O <=> alpha-D-Glucose + D-Galactose (R01678, EC 3.2.1.23). Catalysed by evolved beta-galactosidase subunit alpha: Q783_09860.
alpha-D-Glucose <=> alpha-D-Glucose 6-phosphate. ATP + alpha-D-Glucose <=> ADP + alpha-D-Glucose 6-phosphate (R01786, EC 2.7.1.2). Catalysed by glucokinase: Q783_06115.
alpha-D-Galactosyl-(1->3)-1D-myo-inositol <=> D-Galactose + myo-Inositol. alpha-D-Galactosyl-(1->3)-1D-myo-inositol + H2O <=> myo-Inositol + D-Galactose (R01194, EC 3.2.1.22). Catalysed by alpha-galactosidase: Q783_09840, Q783_10165.
Raffinose => Sucrose. Raffinose + H2O <=> D-Galactose + Sucrose (R01103, EC 3.2.1.22). Catalysed by alpha-galactosidase: Q783_09840, Q783_10165.
Sucrose => D-Glucose + D-Fructose. Sucrose + H2O <=> D-Fructose + D-Glucose (R00801, EC 3.2.1.10, 3.2.1.20, 3.2.1.26). Catalysed by oligo-1,6-glucosidase: Q783_02795; alpha-glucosidase: Q783_06480, Q783_09835, Q783_06485; beta-fructofuranosidase: Q783_08945.
Raffinose => Melibiose. Raffinose + H2O <=> Melibiose + D-Fructose (R02410, EC 3.2.1.26). Catalysed by beta-fructofuranosidase: Q783_08945.
Melibiose => D-Galactose + D-Glucose. Melibiose + H2O <=> D-Galactose + D-Glucose (R01101, EC 3.2.1.22). Catalysed by alpha-galactosidase: Q783_09840, Q783_10165.
Stachyose => D-Galactose + Raffinose. Stachyose + H2O <=> Raffinose + D-Galactose (R03634, EC 3.2.1.22). Catalysed by alpha-galactosidase: Q783_09840, Q783_10165.
Stachyose => D-Gal alpha 1->6D-Gal alpha 1->6D-Glucose. Stachyose + H2O <=> D-Gal alpha 1->6D-Gal alpha 1->6D-Glucose + D-Fructose (R03635, EC 3.2.1.26). Catalysed by beta-fructofuranosidase: Q783_08945.
D-Gal alpha 1->6D-Gal alpha 1->6D-Glucose => Melibiose + D-Galactose. D-Gal alpha 1->6D-Gal alpha 1->6D-Glucose + H2O <=> D-Galactose + Melibiose (R05549, EC 3.2.1.22). Catalysed by alpha-galactosidase: Q783_09840, Q783_10165.
D-Glucose 1-phosphate <=> UDP-glucose. UTP + D-Glucose 1-phosphate <=> Diphosphate + UDP-glucose (R00289, EC 2.7.7.9). Catalysed by UTP--glucose-1-phosphate uridylyltransferase: Q783_07050, Q783_01470.
D-Glucose 1-phosphate <=> alpha-D-Glucose 6-phosphate (R00959, EC 5.4.2.2). Catalysed by phosphoglucomutase: Q783_06905, Q783_01485.
3-beta-D-Galactosyl-sn-glycerol <=> Glycerol + D-Galactose. 3-beta-D-Galactosyl-sn-glycerol + H2O <=> D-Galactose + Glycerol (R01104, EC 3.2.1.22). Catalysed by alpha-galactosidase: Q783_09840, Q783_10165.
Epimelibiose <=> D-Mannose + D-Galactose. Epimelibiose + H2O <=> D-Mannose + D-Galactose (R01329, EC 3.2.1.22). Catalysed by alpha-galactosidase: Q783_09840, Q783_10165.
Melibiitol <=> D-Sorbitol + D-Galactose. Melibiitol + H2O <=> D-Sorbitol + D-Galactose (R02926, EC 3.2.1.22). Catalysed by alpha-galactosidase: Q783_09840, Q783_10165.

[Modules complete in this genome]
Galactose degradation, Leloir pathway, galactose => alpha-D-glucose-1P (M00632)
UDP-Gal biosynthesis, Gal => UDP-Gal (M00554)
